Organism: Rhizopogon vesiculosus. Proteins placed by automatic annotation (unreviewed entries).

Member: diacylglycerol O-acyltransferase (EC 2.3.1.20). Genes: AZE42_09433 (A0A1J8PSN9)
  an acyl-CoA + a 1,2-diacyl-sn-glycerol = a triacyl-sn-glycerol + CoA [RHEA:10868]

Pathway: triacylglycerol biosynthesis (glycerolipid metabolism) in Rhizopogon vesiculosus.
